Organism: Arabidopsis thaliana
Source: MapMan bin assignment (Mercator4 X4, Ensembl Plants 39)

Genes assigned to this bin (1):
- AT4G38760 (nucleoporin (DUF3414))

MapMan bin: Protein translocation > nucleus > nucleocytoplasmic transport > nuclear pore complex (NPC) > inner ring > NUP188 scaffold nucleoporin
Identifier: 23.5.1.1.2.2
Parent bin: Protein translocation > nucleus > nucleocytoplasmic transport > nuclear pore complex (NPC) > inner ring
